A KEGG organism pathway
Organism: Scleropages formosus (Asian bonytongue) (Eukaryotes > Animals > Fishes > other Teleostei)
The steps and any description are KEGG's general ones. This genome's genes are matched to them by orthology.

Genes:
* pold1 (108941735): DNA polymerase delta catalytic subunit [K02327; EC 2.7.7.7]
* pold2 (108940334): DNA polymerase delta subunit 2 [K02328]
* ssbp1 (108920853): single-stranded DNA-binding protein, mitochondrial [K03111]
* pold3 (108924799): DNA polymerase delta subunit 3 isoform X1 [K03504]
* pold4 (108925891): DNA polymerase delta subunit 4 [K03505]
* 108933423: proliferating cell nuclear antigen-like [K04802]
* 108940373: proliferating cell nuclear antigen [K04802]
* rpa1 (108932039): replication protein A 70 kDa DNA-binding subunit isoform X1 [K07466]
* mlh1 (108923684): DNA mismatch repair protein Mlh1 isoform X1 [K08734]
* msh2 (108931448): DNA mismatch repair protein Msh2 [K08735]
* msh3 (108939000): DNA mismatch repair protein Msh3 [K08736]
* msh6 (108918060): DNA mismatch repair protein Msh6 [K08737]
* mlh3 (108930712): DNA mismatch repair protein Mlh3 isoform X1 [K08739]
* rpa2 (108927769): replication protein A 32 kDa subunit [K10739]
* rpa3 (108935623): replication protein A 14 kDa subunit [K10740]
* exo1 (108942727): exonuclease 1 [K10746; EC 3.1.-.-]
* lig1 (108937809): DNA ligase 1 isoform X1 [K10747; EC 6.5.1.1, 6.5.1.6, 6.5.1.7]
* rfc1 (108924542): replication factor C subunit 1 isoform X1 [K10754]
* rfc2 (108924688): replication factor C subunit 2 [K10755]
* rfc4 (108937415): replication factor C subunit 4 [K10755]
* rfc5 (108927311): replication factor C subunit 5 isoform X1 [K10756]
* rfc3 (108936118): replication factor C subunit 3 isoform X1 [K10756]
* pms2 (108940169): mismatch repair endonuclease PMS2 [K10858]

The pathway described above: Mismatch repair - Scleropages formosus (Asian bonytongue)
KEGG pathway sfm03430
Class: Genetic Information Processing > Replication and repair
